Biotin metabolism - Bifidobacterium eulemuris
KEGG pathway beu00780
Organism: Bifidobacterium eulemuris (Prokaryotes > Bacteria > Actinomycetota > Bifidobacterium)
Genes are placed on KEGG's reference pathway by orthology. The organism may not use every step.
Class: Metabolism > Metabolism of cofactors and vitamins

Biotin (vitamin H or vitamin B7) is the essential cofactor of biotin-dependent carboxylases, such as pyruvate carboxylase and acetyl-CoA carboxylase. Mammals cannot synthesize biotin, while in bacteria, fungi, and plants it is synthesized from pimelate thioester through different pathways. In E. coli and many organisms, pimelate thioester is derived from malonyl-ACP. The pathway starts with the methylation to malonyl-ACP methyl ester, followed by the fatty acid chain elongation cycle to form pimeloyl-ACP methyl ester, which is then demethylated to form pimeloyl-ACP. Pimeloyl-ACP is converted to biotin through the final four steps in the biotin bicyclic ring assembly, which are conserved among biotin-producing organisms. In B. subtilis, biotin is derived from pimeloyl-ACP formed by oxidative cleavage of long-chain acyl-ACPs. Some bacteria synthesize biotin from pimeloyl-CoA derived from pimelate. Biotin is covalently attached to biotin-dependent carboxylase by biotin protein ligase, also known as holocarboxylase synthase in mammals, to form an active holocarboxylase. After degradation of the biotinylated carboxylase into biocytin, it is further degraded by biotinidase to release free biotin, which is recycled in holocarboxylase synthesis. Biotin is catabolized by beta-oxidation of the valeric acid side chain or oxidation of sulfur in the heterocyclic ring.

Reactions:
Biotin => Biotinyl-5'-AMP. ATP + Biotin <=> Diphosphate + Biotinyl-5'-AMP (R01074, EC 6.3.4.15). Catalysed by BirA family transcriptional regulator, biotin operon repressor / biotin---[acetyl-CoA-carboxylase] ligase: BE0216_08990.
Biotinyl-5'-AMP => Holo-[carboxylase]. Biotinyl-5'-AMP + Apo-[carboxylase] <=> AMP + Holo-[carboxylase] (R05145, EC 6.3.4.15). Catalysed by BirA family transcriptional regulator, biotin operon repressor / biotin---[acetyl-CoA-carboxylase] ligase: BE0216_08990.
